D-glycero-D-manno-heptose 7-phosphate biosynthesis in Malonomonas rubra DSM 5091

Class: Carbohydrate biosynthesis. Proteins placed by automatic annotation (unreviewed entries).

Sub-pathway: D-glycero-alpha-D-manno-heptose 7-phosphate and D-glycero-beta-D-manno-heptose 7-phosphate from sedoheptulose 7-phosphate
Step 1 of 1: D-sedoheptulose-7-phosphate isomerase (EC 5.3.1.28). Genes: gmhA (SAMN02745165_00438, A0A1M6C8J2)
  2 D-sedoheptulose 7-phosphate = D-glycero-alpha-D-manno-heptose 7-phosphate + D-glycero-beta-D-manno-heptose 7-phosphate [RHEA:27489]
